Benzoate degradation - Gimesia aquarii
KEGG pathway gaw00362
Organism: Gimesia aquarii (Prokaryotes > Bacteria > Planctomycetota > Gimesia)
The steps and any description are KEGG's general ones. This genome's genes are matched to them by orthology.
Only part of this genome's gene assignments is listed here.
Class: Metabolism > Xenobiotics biodegradation and metabolism

## Reactions
  Acetoacetyl-CoA => Acetyl-CoA. 2 Acetyl-CoA <=> CoA + Acetoacetyl-CoA (R00238, EC 2.3.1.9). Catalysed by acetyl-CoA C-acetyltransferase: thlA (V144x_23910).
